Organism: Sinorhizobium mexicanum. Proteins placed by automatic annotation (unreviewed entries).

Sub-pathway: phosphatidylethanolamine from CDP-diacylglycerol
Step 2 of 2: phosphatidylserine decarboxylase (EC 4.1.1.65). Genes: psd (FKV68_06050, A0A859QBW8)
  a 1,2-diacyl-sn-glycero-3-phospho-L-serine + H(+) = a 1,2-diacyl-sn-glycero-3-phosphoethanolamine + CO2 [RHEA:20828]

Pathway: phosphatidylethanolamine biosynthesis (phospholipid metabolism) in Sinorhizobium mexicanum.
